Wybutosine-tRNA(Phe) biosynthesis in Pipistrellus kuhlii

Class: tRNA modification. Proteins placed by automatic annotation (unreviewed entries).

Member: tRNA(Phe) 7-[(3-amino-3-carboxypropyl)-4-demethylwyosine(37)-N(4)]-methyltransferase (EC 2.1.1.282). Genes: mPipKuh1_018322 (A0A7J8ACF7)
  4-demethyl-7-[(3S)-3-amino-3-carboxypropyl]wyosine(37) in tRNA(Phe) + S-adenosyl-L-methionine = 7-[(3S)-3-amino-3-carboxypropyl]wyosine(37) in tRNA(Phe) + S-adenosyl-L-homocysteine + H(+) [RHEA:36635]
Member: tRNA(Phe) {7-[3-amino-3-(methoxycarbonyl)propyl]wyosine(37)-N}-methoxycarbonyltransferase (EC 2.3.1.231); tRNA(Phe) [7-(3-amino-3-carboxypropyl)wyosine(37)-O]-methyltransferase (EC 2.1.1.290). Genes: mPipKuh1_007479 (A0A7J8B135)
  7-[(3S)-(3-amino-3-methoxycarbonyl)propyl]wyosine(37) in tRNA(Phe) + S-adenosyl-L-methionine + CO2 = wybutosine(37) in tRNA(Phe) + S-adenosyl-L-homocysteine + 2 H(+) [RHEA:37119]
  7-[(3S)-3-amino-3-carboxypropyl]wyosine(37) in tRNA(Phe) + S-adenosyl-L-methionine = 7-[(3S)-(3-amino-3-methoxycarbonyl)propyl]wyosine(37) in tRNA(Phe) + S-adenosyl-L-homocysteine [RHEA:36903]
